A KEGG organism pathway
Organism: Deinococcus aquaticus (Prokaryotes > Bacteria > Deinococcota > Deinococcus)
The steps and any description are KEGG's general ones. This genome's genes are matched to them by orthology.

Reactions
- 1D-myo-Inositol 3-phosphate => myo-Inositol. 1D-myo-Inositol 3-phosphate + H2O <=> myo-Inositol + Orthophosphate (R01187, EC 3.1.3.25). Catalysed by myo-inositol-1(or 4)-monophosphatase: M8445_10350.
- Inositol 1-phosphate => myo-Inositol. Inositol 1-phosphate + H2O <=> myo-Inositol + Orthophosphate (R01185, EC 3.1.3.25). Catalysed by myo-inositol-1(or 4)-monophosphatase: M8445_10350.
- 3-Oxopropanoate => Acetyl-CoA. 3-Oxopropanoate + CoA + NAD+ <=> Acetyl-CoA + CO2 + NADH + H+ (R00705, EC 1.2.1.18, 1.2.1.27). Catalysed by malonate-semialdehyde dehydrogenase (acetylating) / methylmalonate-semialdehyde dehydrogenase: M8445_15415.
- 3-Oxopropanoate => Acetyl-CoA. 3-Oxopropanoate + CoA + NADP+ <=> Acetyl-CoA + CO2 + NADPH + H+ (R00706, EC 1.2.1.18). Catalysed by malonate-semialdehyde dehydrogenase (acetylating) / methylmalonate-semialdehyde dehydrogenase: M8445_15415.
- Glycerone phosphate => D-Glyceraldehyde 3-phosphate. D-Glyceraldehyde 3-phosphate <=> Glycerone phosphate (R01015, EC 5.3.1.1). Catalysed by triosephosphate isomerase (TIM): tpiA (M8445_12890).
- myo-Inositol 4-phosphate => myo-Inositol. myo-Inositol 4-phosphate + H2O <=> myo-Inositol + Orthophosphate (R01186, EC 3.1.3.25). Catalysed by myo-inositol-1(or 4)-monophosphatase: M8445_10350.

Name of this pathway: Inositol phosphate metabolism - Deinococcus aquaticus
KEGG pathway daqu00562
Class: Metabolism > Carbohydrate metabolism
